AMP biosynthesis via de novo pathway in Pseudomonas eucalypticola

Class: Purine metabolism. Proteins placed by automatic annotation (unreviewed entries).

Sub-pathway: AMP from IMP
Step 1 of 2: adenylosuccinate synthase (EC 6.3.4.4). Genes: purA (HWQ56_02815, A0A7D5HAX7)
  IMP + L-aspartate + GTP = N(6)-(1,2-dicarboxyethyl)-AMP + GDP + phosphate + 2 H(+) [RHEA:15753]
Step 2 of 2: adenylosuccinate lyase (EC 4.3.2.2). Genes: purB (HWQ56_09585, A0A7D5D5V4)
  (2S)-2-[5-amino-1-(5-phospho-beta-D-ribosyl)imidazole-4-carboxamido]succinate = 5-amino-1-(5-phospho-beta-D-ribosyl)imidazole-4-carboxamide + fumarate [RHEA:23920]
  N(6)-(1,2-dicarboxyethyl)-AMP = fumarate + AMP [RHEA:16853]
